Lipoprotein biosynthesis (signal peptide cleavage) in Kaistella carnis

Class: Protein modification. Proteins placed by automatic annotation (unreviewed entries).

Other members. Genes: lspA (EIB73_11590, A0A3G8XLR4)
